One subsystem of 10093 (GEMsforTrophicLevels), a genome-scale metabolic model of Mus pahari: 41 reactions and 78 genes.

- ethanol + NAD+ => acetaldehyde + H+ + NADH in the cytosol. HMR_3905 (EC 1.1.1.1, 1.1.1.71), encoded by Ptgr3 [MGP_PahariEiJ_G0019176] or Adhfe1 [MGP_PahariEiJ_G0023882] or Adh7 [MGP_PahariEiJ_G0027127] or LOC110320167 [MGP_PahariEiJ_G0027128] or Adh4 [MGP_PahariEiJ_G0027130] or LOC110319844 [MGP_PahariEiJ_G0027131]. PMID 10868354, 12491384, 12818203, 14674758, 15289102, 15299346, 15327949, 15682493, 15713978.
- acetaldehyde + H2O + NADP+ => acetate + 2 H+ + NADPH in the cytosol. HMR_4283 (EC 1.2.1.5), encoded by Aldh1a3 [MGP_PahariEiJ_G0013067] or LOC110327470 [MGP_PahariEiJ_G0013972] or Aldh3b2 [MGP_PahariEiJ_G0013975] or Aldh3a1 [MGP_PahariEiJ_G0017602]. PMID 16411662, 2060039, 7779080, 8155713, 8605195, 9228057.
- acetate + ATP + CoA => acetyl-CoA + AMP + PPi in the cytosol. HMR_4097 (EC 6.2.1.1), encoded by Acss2 [MGP_PahariEiJ_G0025975]. PMID 10843999, 11150295, 2884217, 4737256, 5995.
- acetate + ATP + H+ => acetyl adenylate + PPi in the cytosol. HMR_4133 (EC 6.2.1.1), encoded by Acss2 [MGP_PahariEiJ_G0025975]. PMID 10843999, 14086739, 238571, 2901103.
- acetyl adenylate + CoA => acetyl-CoA + AMP + H+ in the cytosol. HMR_4108 (EC 6.2.1.1), encoded by Acss2 [MGP_PahariEiJ_G0025975]. PMID 10843999, 14086739, 238571, 2901103.
- ethanol + NADP+ => acetaldehyde + H+ + NADPH in the cytosol. HMR_3907 (EC 1.1.1.2), encoded by Akr1a1 [MGP_PahariEiJ_G0028669].
- CoA + NAD+ + pyruvate => acetyl-CoA + CO2 + NADH in the mitochondria. HMR_4137 (EC 1.2.4.1, 2.3.1.12, 1.8.1.4, 1.2.1.51), encoded by (Pdha2 [MGP_PahariEiJ_G0027137] or Pdha1 [MGP_PahariEiJ_G0032075]) and Dlat [MGP_PahariEiJ_G0015059] and Pdhx [MGP_PahariEiJ_G0025448] and Dld [MGP_PahariEiJ_G0029433] and Pdhb [MGP_PahariEiJ_G0029957]. PMID 11079566, 2643922, 8548923, 2249846.
- H+ + NADH + pyruvate <=> L-lactate + NAD+ in the peroxisome. HMR_4281 (EC 1.1.1.27), encoded by MGP_PahariEiJ_G0012996 or LOC110326699 [MGP_PahariEiJ_G0012997] or Uevld [MGP_PahariEiJ_G0012999] or Ldhb [MGP_PahariEiJ_G0022795] or LOC110338173 [MGP_PahariEiJ_G0023341]. PMID 12042361, 17045662, 7449128, 9927705.
- acetaldehyde + H2O + NAD+ => acetate + 2 H+ + NADH in the mitochondria. HMR_8357 (EC 1.2.1.3), encoded by LOC110331656 [MGP_PahariEiJ_G0017603] or Aldh7a1 [MGP_PahariEiJ_G0019018] or Aldh2 [MGP_PahariEiJ_G0024268] or Aldh9a1 [MGP_PahariEiJ_G0028061] or Aldh1b1 [MGP_PahariEiJ_G0028311].
- acetate + ATP + CoA => acetyl-CoA + AMP + PPi in the mitochondria. HMR_4099 (EC 6.2.1.1), encoded by Acss1 [MGP_PahariEiJ_G0025868] or Acss3 [MGP_PahariEiJ_G0031304]. PMID 10843999, 11150295, 2884217, 4737256, 5995.
- H2O + methylglyoxal + NADP+ => 2 H+ + NADPH + pyruvate in the cytosol. HMR_4360 (EC 1.2.1.49), encoded by Ptgr3 [MGP_PahariEiJ_G0019176]. PMID 20958, 4383524, 4391087, 6014, 7107625, 7107626, 7144586, 7763257, 7993370.
- H+ + NADH + pyruvate <=> L-lactate + NAD+ in the cytosol. HMR_4388 (EC 1.1.1.27), encoded by MGP_PahariEiJ_G0012996 or LOC110326699 [MGP_PahariEiJ_G0012997] or Uevld [MGP_PahariEiJ_G0012999] or Ldhb [MGP_PahariEiJ_G0022795] or LOC110338173 [MGP_PahariEiJ_G0023341]. PMID 12042361, 17045662, 7449128, 9927705.
- 2-phospho-D-glycerate <=> H2O + PEP in the cytosol. HMR_4363 (EC 4.2.1.11), encoded by Eno3 [MGP_PahariEiJ_G0017777] or Eno2 [MGP_PahariEiJ_G0022610] or Eno1 [MGP_PahariEiJ_G0029177]. PMID 3536714, 7357031.
- ADP + H+ + PEP => ATP + pyruvate in the cytosol. HMR_4358 (EC 2.7.1.40), encoded by Pkm [MGP_PahariEiJ_G0015173] or Pklr [MGP_PahariEiJ_G0026631] or Hcn3 [MGP_PahariEiJ_G0026632] or Tmem54 [MGP_PahariEiJ_G0028840]. PMID 1009117, 7154942.
- 2-phospho-D-glycerate <=> 3-phospho-D-glycerate in the cytosol. HMR_4365 (EC 5.4.2.11), encoded by Pgam1 [MGP_PahariEiJ_G0014448] or Pgam2 [MGP_PahariEiJ_G0016833] or Bpgm [MGP_PahariEiJ_G0021966]. PMID 2840859, 6322090, 9688259.
- 1,3-bisphospho-D-glycerate + ADP <=> 3-phospho-D-glycerate + ATP in the cytosol. HMR_4368 (EC 2.7.2.3), encoded by Pgk2 [MGP_PahariEiJ_G0020601] or LOC110335959 [MGP_PahariEiJ_G0020603] or MGP_PahariEiJ_G0020604 or Pgk1 [MGP_PahariEiJ_G0031864] or LOC110313412 [MGP_PahariEiJ_G0032013]. PMID 367367, 4203909.
- 1,3-bisphospho-D-glycerate + H2O => 3-phospho-D-glycerate + H+ + Pi in the cytosol. HMR_4370 (EC 3.6.1.7), encoded by Acyp2 [MGP_PahariEiJ_G0016725] or Acyp1 [MGP_PahariEiJ_G0029722].
- 1,3-bisphospho-D-glycerate => 2,3-bisphospho-D-glycerate + H+ in the cytosol. HMR_4371 (EC 5.4.2.1, 5.4.2.4), encoded by Pgam1 [MGP_PahariEiJ_G0014448] or Pgam2 [MGP_PahariEiJ_G0016833] or Bpgm [MGP_PahariEiJ_G0021966].
- 2,3-bisphospho-D-glycerate + H2O => 3-phospho-D-glycerate + Pi in the cytosol. HMR_4372 (EC 3.1.3.13), encoded by Bpgm [MGP_PahariEiJ_G0021966].
- 1,3-bisphospho-D-glycerate + H+ + NADH <=> GAP + NAD+ + Pi in the cytosol. HMR_4373 (EC 1.2.1.12), encoded by Gapdhs [MGP_PahariEiJ_G0012776] or Gapdh [MGP_PahariEiJ_G0022632]. PMID 12027953, 14993695, 3370218, 7144574.
- DHAP + GAP <=> fructose-1,6-bisphosphate in the cytosol. HMR_4375 (EC 4.1.2.13), encoded by Aldoa [MGP_PahariEiJ_G0013676] or Aldoc [MGP_PahariEiJ_G0017938] or Aldob [MGP_PahariEiJ_G0028349] or LOC110324647 [MGP_PahariEiJ_G0029517] or LOC110313602 [MGP_PahariEiJ_G0032068]. PMID 10641038, 10797566, 12417303, 12676688, 1392515, 2752067.
- fructose-1,6-bisphosphate + H2O => fructose-6-phosphate + Pi in the cytosol. HMR_4377 (EC 3.1.3.11), encoded by Fbp2 [MGP_PahariEiJ_G0019694] or Fbp1 [MGP_PahariEiJ_G0019695]. PMID 15295071, 214743, 3032541.
- ATP + fructose-6-phosphate => ADP + fructose-1,6-bisphosphate + H+ in the cytosol. HMR_4379 (EC 2.7.1.11), encoded by Pfkp [MGP_PahariEiJ_G0019259] or Pfkm [MGP_PahariEiJ_G0020224] or Pfkl [MGP_PahariEiJ_G0030913]. PMID 12049998, 5667967.
- fructose-6-phosphate + UTP => fructose-1,6-bisphosphate + H+ + UDP in the cytosol. HMR_4301 (EC 2.7.1.11), encoded by Pfkp [MGP_PahariEiJ_G0019259] or Pfkm [MGP_PahariEiJ_G0020224] or Cfap410 [MGP_PahariEiJ_G0030912] or Pfkl [MGP_PahariEiJ_G0030913]. PMID 11945275, 4276999.
- fructose-6-phosphate <=> glucose-6-phosphate in the cytosol. HMR_4381 (EC 5.3.1.9), encoded by Gpi [MGP_PahariEiJ_G0012806]. PMID 2272676, 2843500.
- glucose-1-phosphate <=> glucose-6-phosphate in the cytosol. HMR_4396 (EC 5.4.2.2, 5.4.2.5, 5.4.2.6, 5.2.2.2), encoded by Pgm5 [MGP_PahariEiJ_G0014326] or Pgm2 [MGP_PahariEiJ_G0017018] or Pgm1 [MGP_PahariEiJ_G0028534]. PMID 600270.
- beta-D-glucose-6-phosphate <=> glucose-6-phosphate in the cytosol. Alpha-D-Glucose 6-Phosphate Ketol-Isomerase (EC 5.3.1.9), encoded by Gpi [MGP_PahariEiJ_G0012806].
- beta-D-glucose-6-phosphate <=> fructose-6-phosphate in the cytosol. Beta-D-Glucose 6-Phosphate Ketol-Isomerase (EC 5.3.1.9), encoded by Gpi [MGP_PahariEiJ_G0012806].
- DHAP <=> GAP in the cytosol. HMR_4391 (EC 5.3.1.1), encoded by Tpi1 [MGP_PahariEiJ_G0022613]. PMID 1168838, 15262334, 15522269, 1959537, 2339591.
- H+ + lipoamide + pyruvate => CO2 + S-acetyldihydrolipoamide in the mitochondria. HMR_6410 (EC 1.2.4.1), encoded by (Pdhb [MGP_PahariEiJ_G0029957] and Pdha1 [MGP_PahariEiJ_G0032075]) or (Pdha2 [MGP_PahariEiJ_G0027137] and Pdhb [MGP_PahariEiJ_G0029957]). PMID 18032470, 2323578, 2748588.
- CoA + S-acetyldihydrolipoamide => acetyl-CoA + dihydrolipoamide in the mitochondria. HMR_6412 (EC 2.3.1.12), encoded by (Dlat [MGP_PahariEiJ_G0015059] and Dld [MGP_PahariEiJ_G0029433] and Pdhb [MGP_PahariEiJ_G0029957] and Pdha1 [MGP_PahariEiJ_G0032075]) or (Dlat [MGP_PahariEiJ_G0015059] and Pdha2 [MGP_PahariEiJ_G0027137] and Dld [MGP_PahariEiJ_G0029433] and Pdhb [MGP_PahariEiJ_G0029957]). PMID 12108679, 14741190.
- beta-D-glucose <=> glucose in the cytosol. HMR_7745 (EC 5.1.3.3), encoded by Galm [MGP_PahariEiJ_G0020890].
- ATP + glucose => ADP + glucose-6-phosphate + H+ in the cytosol. HMR_4394 (EC 2.7.1.1, 2.7.1.2, 2.7.1.147), encoded by Adpgk [MGP_PahariEiJ_G0015166] or Gck [MGP_PahariEiJ_G0016828] or Hk3 [MGP_PahariEiJ_G0019614] or Hk2 [MGP_PahariEiJ_G0022266] or Hk1 [MGP_PahariEiJ_G0030797] or Hkdc1 [MGP_PahariEiJ_G0030798]. PMID 16906315, 7061426, 7150652, 8717435.
- ATP + beta-D-glucose => ADP + beta-D-glucose-6-phosphate + H+ in the cytosol. HMR_7746 (EC 2.7.1.1, 2.7.1.2), encoded by Gck [MGP_PahariEiJ_G0016828] or Hk3 [MGP_PahariEiJ_G0019614] or Hk2 [MGP_PahariEiJ_G0022266] or Hk1 [MGP_PahariEiJ_G0030797] or Hkdc1 [MGP_PahariEiJ_G0030798].
- ADP + beta-D-glucose => AMP + beta-D-glucose-6-phosphate + H+ in the cytosol. HMR_7747 (EC 2.7.1.147), encoded by Adpgk [MGP_PahariEiJ_G0015166].
- ethanol + H2O2 => acetaldehyde + 2 H2O in the peroxisome. HMR_8360 (EC 1.11.1.6), encoded by Cat [MGP_PahariEiJ_G0025452].
- ethanol + H+ + NADPH + O2 => acetaldehyde + 2 H2O + NADP+ in the cytosol. HMR_8757, encoded by LOC110329381 [MGP_PahariEiJ_G0013856].
- FAD [mitochondria] + sn-glycerol-3-phosphate [cytosol] => DHAP [cytosol] + FADH2 [mitochondria]. Glycerol-3-Phosphate Dehydrogenase (FAD), Mitochondrial (EC 1.1.99.5), encoded by Gpd2 [MGP_PahariEiJ_G0025018]. PMID 11385633, 8549872.
- DHAP + erythrose-4-phosphate => sedoheptulose-1,7-bisphosphate in the cytosol. HMR_4355 (EC 4.1.2.13), encoded by Aldoa [MGP_PahariEiJ_G0013676] or Aldoc [MGP_PahariEiJ_G0017938] or Aldob [MGP_PahariEiJ_G0028349] or LOC110324647 [MGP_PahariEiJ_G0029517] or LOC110313602 [MGP_PahariEiJ_G0032068]. PMID 10214945, 2198022, 4052378, 4084320, 6952783.
- glucose-6-phosphate + H2O => glucose + Pi in the endoplasmic reticulum. HMR_4521 (EC 3.1.3.9), encoded by G6pc1 [MGP_PahariEiJ_G0018344] or G6pc3 [MGP_PahariEiJ_G0018372] or G6pc2 [MGP_PahariEiJ_G0025070]. PMID 12101013, 12485600, 1662952, 6291517, 6321405, 6935637.
- carbamoyl-phosphate + glucose => CO2 + glucose-6-phosphate + NH3 in the endoplasmic reticulum. HMR_8652 (EC 3.1.3.9), encoded by G6pc1 [MGP_PahariEiJ_G0018344] or G6pc3 [MGP_PahariEiJ_G0018372] or G6pc2 [MGP_PahariEiJ_G0025070].

Genes: Ptgr3, Adhfe1, Adh7, LOC110320167, Adh4, LOC110319844, Akr1a1, Acss2, Acss1, Acss3, Pdha2, Pdha1, Dlat, Pdhx, Dld, Pdhb, MGP_PahariEiJ_G0012996, LOC110326699, Uevld, Ldhb, LOC110338173, Aldh1a3, LOC110327470, Aldh3b2, Aldh3a1, LOC110331656, Aldh7a1, Aldh2, Aldh9a1, Aldh1b1, Pfkp, Pfkm, Pfkl, Cfap410, Aldoa, Aldoc, Aldob, LOC110324647, LOC110313602, Pkm, Pklr, Hcn3, Tmem54, Eno3, Eno2, Eno1, Pgam1, Pgam2, Bpgm, Pgk2, LOC110335959, MGP_PahariEiJ_G0020604, Pgk1, LOC110313412, Acyp2, Acyp1, Gapdhs, Gapdh, Fbp2, Fbp1, Gpi, Tpi1, Adpgk, Gck, Hk3, Hk2, Hk1, Hkdc1, Pgm5, Pgm2, Pgm1, G6pc1, G6pc3, G6pc2, Galm, Cat, LOC110329381, Gpd2

Subsystem: Glycolysis / Gluconeogenesis